GMP biosynthesis in Streptomyces lydicus

Class: Purine metabolism. Proteins placed by automatic annotation (unreviewed entries).

Sub-pathway: GMP from XMP (L-Gln route)
Step 1 of 1: GMP synthase (glutamine-hydrolyzing) (EC 6.3.5.2). Genes: guaA (SL103_31815, A0A1D7VU00)
  XMP + L-glutamine + ATP + H2O = GMP + L-glutamate + AMP + diphosphate + 2 H(+) [RHEA:11680]
